One subsystem of EMBL GEMs Devosia riboflavina IFO13584, a genome-scale metabolic model of Devosia riboflavina IFO13584: 6 reactions and 8 genes.
The model file names no subsystems; reactions are grouped by the subsystem or pathway that their identifiers have in BiGG, VMH, KEGG or MetaCyc, so a group may be only a fragment of its pathway.

1. Isocitrate lyase, EC 4.1.3.1
   Isocitrate -> Glyoxylate + Succinate  (cytosol)
   Genes: WP_035085516.1

2. Malate synthase, EC 2.3.3.9
   Acetyl-CoA + Glyoxylate + H2O -> CoA + H+ + L-Malate  (cytosol)
   Genes: WP_035080574.1

3. Malic enzyme (NADP), EC 1.1.1.40
   L-Malate + NADP+ -> CO2 + NADPH + Pyruvate  (cytosol)
   Genes: WP_035078758.1 or WP_035084226.1

4. Inorganic diphosphatase, EC 3.6.1.1
   H2O + Diphosphate -> H+ + 2 Phosphate  (cytosol)
   Genes: WP_035083188.1 or WP_035084821.1 or WP_084587672.1

5. Inorganic triphosphatase, EC 3.6.1.25
   H2O + Inorganic triphosphate -> H+ + Phosphate + Diphosphate  (cytosol)
   Genes: WP_035083188.1 or WP_084587672.1

6. Phosphoenolpyruvate carboxykinase, EC 4.1.1.49
   ATP + Oxaloacetate -> ADP + CO2 + Phosphoenolpyruvate  (cytosol)
   Genes: WP_035079463.1

Subsystem: Anaplerotic Reactions